# Pyruvate metabolism - Candidatus Portiera aleyrodidarum BT-B-HRs
KEGG pathway ple00620
Organism: Candidatus Portiera aleyrodidarum BT-B-HRs (Prokaryotes > Bacteria > other Gammaproteobacteria > Portiera)
Derived from the reference map by orthology, which does not show that the pathway is active here.
Class: Metabolism > Carbohydrate metabolism

Pyruvate oxidation, pyruvate => acetyl-CoA (module M00307, complete in this genome)
1. Pyruvate + Thiamin diphosphate => 2-(alpha-Hydroxyethyl)thiamine diphosphate. Pyruvate + Thiamin diphosphate <=> 2-(alpha-Hydroxyethyl)thiamine diphosphate + CO2 (R00014, EC 1.2.4.1). Catalysed by pyruvate dehydrogenase E1 component: aceE (B186_151).
2. 2-(alpha-Hydroxyethyl)thiamine diphosphate + Enzyme N6-(lipoyl)lysine <=> [Dihydrolipoyllysine-residue acetyltransferase] S-acetyldihydrolipoyllysine + Thiamin diphosphate (R03270, EC 1.2.4.1). Catalysed by pyruvate dehydrogenase E1 component: aceE.
3. [Dihydrolipoyllysine-residue acetyltransferase] S-acetyldihydrolipoyllysine <=> Acetyl-CoA + Enzyme N6-(dihydrolipoyl)lysine. Acetyl-CoA + Enzyme N6-(dihydrolipoyl)lysine <=> CoA + [Dihydrolipoyllysine-residue acetyltransferase] S-acetyldihydrolipoyllysine (R02569, EC 2.3.1.12). Catalysed by pyruvate dehydrogenase E2 component (dihydrolipoyllysine-residue acetyltransferase): aceF (B186_150).
* Alternative to steps 1-3: Pyruvate => Acetyl-CoA. Pyruvate + CoA + NAD+ <=> Acetyl-CoA + CO2 + NADH + H+ (R00209, EC 1.2.1.104). Catalysed by pyruvate dehydrogenase E1 component: aceE; dihydrolipoyl dehydrogenase: lpd (B186_125); pyruvate dehydrogenase E2 component (dihydrolipoyllysine-residue acetyltransferase): aceF.
4. Enzyme N6-(dihydrolipoyl)lysine <=> Enzyme N6-(lipoyl)lysine. Enzyme N6-(dihydrolipoyl)lysine + NAD+ <=> Enzyme N6-(lipoyl)lysine + NADH + H+ (R07618, EC 1.8.1.4). Catalysed by dihydrolipoyl dehydrogenase: lpd.

Further reactions
* Acetyl-CoA => alpha-Isopropylmalate. alpha-Isopropylmalate + CoA <=> Acetyl-CoA + 3-Methyl-2-oxobutanoic acid + H2O (R01213, EC 2.3.3.13). Catalysed by 2-isopropylmalate synthase: leuA (B186_163).

Modules complete in this genome
* Pyruvate oxidation, pyruvate => acetyl-CoA (M00307)
